Low affinity cationic amino acid transporter 2 (Probable cationic amino acid transporter, SLC7A14, UniProt A0JNI9)

Organism: Bos taurus

Transport:
L-Lysine: Extracellular Space => Cytoplasm; transporter in Cell Membrane